Regulon: Thhalv10011987m.g targets
Species: Eutrema salsugineum
Database: PlantRegMap
Method: promoter scan with the factor's binding motif, no further support

Genes with the motif in their promoter (254):
Thhalv10000191m.g, Thhalv10000550m.g, Thhalv10000769m.g, Thhalv10000920m.g, Thhalv10000945m.g, Thhalv10000978m.g, Thhalv10001050m.g, Thhalv10001156m.g, Thhalv10001170m.g, Thhalv10001257m.g, Thhalv10001290m.g, Thhalv10001291m.g, Thhalv10001345m.g, Thhalv10001382m.g, Thhalv10001532m.g, Thhalv10001650m.g, Thhalv10001702m.g, Thhalv10001754m.g, Thhalv10001810m.g, Thhalv10001881m.g, Thhalv10001954m.g, Thhalv10002109m.g, Thhalv10002293m.g, Thhalv10002573m.g, Thhalv10002739m.g,
Thhalv10003055m.g, Thhalv10003066m.g, Thhalv10003080m.g, Thhalv10003147m.g, Thhalv10003212m.g, Thhalv10003459m.g, Thhalv10003472m.g, Thhalv10003822m.g, Thhalv10003949m.g, Thhalv10004018m.g, Thhalv10004162m.g, Thhalv10004187m.g, Thhalv10004236m.g, Thhalv10004387m.g, Thhalv10004637m.g, Thhalv10004693m.g, Thhalv10004759m.g, Thhalv10004938m.g, Thhalv10005094m.g, Thhalv10005217m.g, Thhalv10005243m.g, Thhalv10005487m.g, Thhalv10005571m.g, Thhalv10005778m.g, Thhalv10005822m.g,
Thhalv10005954m.g, Thhalv10006098m.g, Thhalv10006153m.g, Thhalv10006216m.g, Thhalv10006346m.g, Thhalv10006370m.g, Thhalv10006422m.g, Thhalv10006427m.g, Thhalv10006467m.g, Thhalv10006481m.g, Thhalv10006518m.g, Thhalv10006804m.g, Thhalv10006814m.g, Thhalv10006841m.g, Thhalv10007161m.g, Thhalv10007195m.g, Thhalv10007285m.g, Thhalv10007384m.g, Thhalv10007491m.g, Thhalv10007579m.g, Thhalv10007670m.g, Thhalv10007679m.g, Thhalv10007717m.g, Thhalv10008044m.g, Thhalv10008601m.g,
Thhalv10008824m.g, Thhalv10009011m.g, Thhalv10009169m.g, Thhalv10009289m.g, Thhalv10009361m.g, Thhalv10009455m.g, Thhalv10009583m.g, Thhalv10009595m.g, Thhalv10009610m.g, Thhalv10009733m.g, Thhalv10009813m.g, Thhalv10009851m.g, Thhalv10009986m.g, Thhalv10010077m.g, Thhalv10010289m.g, Thhalv10010352m.g, Thhalv10010801m.g, Thhalv10010847m.g, Thhalv10010852m.g, Thhalv10010984m.g, Thhalv10011015m.g, Thhalv10011066m.g, Thhalv10011254m.g, Thhalv10011323m.g, Thhalv10011385m.g,
Thhalv10011454m.g, Thhalv10011470m.g, Thhalv10011553m.g, Thhalv10011564m.g, Thhalv10011640m.g, Thhalv10011709m.g, Thhalv10011803m.g, Thhalv10012021m.g, Thhalv10012088m.g, Thhalv10012153m.g, Thhalv10012162m.g, Thhalv10012164m.g, Thhalv10012330m.g, Thhalv10012343m.g, Thhalv10012388m.g, Thhalv10012402m.g, Thhalv10012438m.g, Thhalv10012940m.g, Thhalv10013023m.g, Thhalv10013032m.g, Thhalv10013091m.g, Thhalv10013931m.g, Thhalv10013990m.g, Thhalv10014628m.g, Thhalv10014677m.g,
Thhalv10014893m.g, Thhalv10014904m.g, Thhalv10015226m.g, Thhalv10015230m.g, Thhalv10015410m.g, Thhalv10015545m.g, Thhalv10015574m.g, Thhalv10015663m.g, Thhalv10015800m.g, Thhalv10015856m.g, Thhalv10016013m.g, Thhalv10016074m.g, Thhalv10016127m.g, Thhalv10016133m.g, Thhalv10016525m.g, Thhalv10016631m.g, Thhalv10016845m.g, Thhalv10017205m.g, Thhalv10017213m.g, Thhalv10017555m.g, Thhalv10017582m.g, Thhalv10017601m.g, Thhalv10017654m.g, Thhalv10017760m.g, Thhalv10017808m.g,
Thhalv10017904m.g, Thhalv10017919m.g, Thhalv10017942m.g, Thhalv10018198m.g, Thhalv10018285m.g, Thhalv10018481m.g, Thhalv10018778m.g, Thhalv10018793m.g, Thhalv10018801m.g, Thhalv10019145m.g, Thhalv10019305m.g, Thhalv10019443m.g, Thhalv10019588m.g, Thhalv10019718m.g, Thhalv10019837m.g, Thhalv10020139m.g, Thhalv10020238m.g, Thhalv10020752m.g, Thhalv10020932m.g, Thhalv10021007m.g, Thhalv10021120m.g, Thhalv10021167m.g, Thhalv10021299m.g, Thhalv10021523m.g, Thhalv10021619m.g,
Thhalv10021864m.g, Thhalv10021979m.g, Thhalv10022041m.g, Thhalv10022166m.g, Thhalv10022308m.g, Thhalv10022376m.g, Thhalv10022399m.g, Thhalv10022409m.g, Thhalv10022430m.g, Thhalv10022506m.g, Thhalv10022524m.g, Thhalv10022638m.g, Thhalv10022919m.g, Thhalv10022981m.g, Thhalv10023094m.g, Thhalv10023194m.g, Thhalv10023278m.g, Thhalv10023308m.g, Thhalv10023341m.g, Thhalv10023414m.g, Thhalv10023486m.g, Thhalv10023671m.g, Thhalv10023711m.g, Thhalv10023768m.g, Thhalv10023822m.g,
Thhalv10023832m.g, Thhalv10023851m.g, Thhalv10023903m.g, Thhalv10024088m.g, Thhalv10024270m.g, Thhalv10024319m.g, Thhalv10024337m.g, Thhalv10024361m.g, Thhalv10024371m.g, Thhalv10024377m.g, Thhalv10024471m.g, Thhalv10024482m.g, Thhalv10024649m.g, Thhalv10025001m.g, Thhalv10025016m.g, Thhalv10025017m.g, Thhalv10025032m.g, Thhalv10025271m.g, Thhalv10025302m.g, Thhalv10025634m.g, Thhalv10025869m.g, Thhalv10026132m.g, Thhalv10026298m.g, Thhalv10026359m.g, Thhalv10026440m.g,
Thhalv10026568m.g, Thhalv10026679m.g, Thhalv10026760m.g, Thhalv10026831m.g, Thhalv10026944m.g, Thhalv10027005m.g, Thhalv10027025m.g, Thhalv10027148m.g, Thhalv10027331m.g, Thhalv10027368m.g, Thhalv10027481m.g, Thhalv10027504m.g, Thhalv10027716m.g, Thhalv10028000m.g, Thhalv10028275m.g, Thhalv10028315m.g, Thhalv10028346m.g, Thhalv10028406m.g, Thhalv10028433m.g, Thhalv10028572m.g, Thhalv10028609m.g, Thhalv10028720m.g, Thhalv10028875m.g, Thhalv10028928m.g, Thhalv10029230m.g,
Thhalv10029372m.g, Thhalv10029457m.g, Thhalv10029517m.g, Thhalv10029526m.g
